Organism: Candidatus Xiphinematobacter Idaho Grape, genome GCF_001318295.1 (Verrucomicrobiota); 11 of 16 orthologous groups of one pathway present.

- GltA, Citrate synthase (COG0372; EC 2.3.3.16): AMD24_RS01590 (WP_235503200.1, 374 aa)
  oxaloacetate + acetyl-CoA + H2O = citrate + CoA + H(+)
- AcnA, Aconitase A (COG1048; EC 4.2.1.3): AMD24_RS03945 (WP_062100752.1, 932 aa)
  citrate = D-threo-isocitrate
- Icd, Isocitrate dehydrogenase (COG0538; EC 1.1.1.42): AMD24_RS00160 (WP_062100820.1, 434 aa)
  D-threo-isocitrate + NADP(+) = 2-oxoglutarate + CO2 + NADPH
- LeuB, Isocitrate dehydrogenase (COG0473; EC 1.1.1.42): AMD24_RS03200 (WP_062100632.1, 371 aa)
  D-threo-isocitrate + NADP(+) = 2-oxoglutarate + CO2 + NADPH
- SucA, 2-oxoglutarate dehydrogenase complex, dehydrogenase (E1) component (COG0567; EC 1.2.4.2): AMD24_RS01845 (WP_062100418.1, 927 aa)
  N(6)-[(R)-lipoyl]-L-lysyl-[protein] + 2-oxoglutarate + H(+) = N(6)-[(R)-S(8)-succinyldihydrolipoyl]-L-lysyl-[protein] + CO2
- SucD, Succinyl-CoA synthetase, alpha subunit (COG0074; EC 6.2.1.5): AMD24_RS01595 (WP_062100377.1, 293 aa)
  succinate + ATP + CoA = succinyl-CoA + ADP + phosphate
- SucC, Succinyl-CoA synthetase, beta subunit (COG0045; EC 6.2.1.5): AMD24_RS01600 (WP_062100378.1, 399 aa)
  succinate + ATP + CoA = succinyl-CoA + ADP + phosphate
- SdhA, Succinate dehydrogenase, flavoprotein subunit (COG1053; EC 1.3.5.1): AMD24_RS03410 (WP_062100666.1, 639 aa)
  a quinone + succinate = fumarate + a quinol
- SdhB/FrdB, Succinate dehydrogenase, Fe-S protein subunit (COG0479; EC 1.3.5.1): AMD24_RS03405 (WP_062100896.1, 255 aa)
  a quinone + succinate = fumarate + a quinol
- FumC, Fumarase hydratase, class II (COG0114; EC 4.2.1.2): AMD24_RS03215 (WP_062100892.1, 468 aa)
  (S)-malate = fumarate + H2O
- Mdh, Malate dehydrogenase (COG0039; EC 1.1.1.37): AMD24_RS00375 (WP_062100824.1, 328 aa)
  (S)-malate + NAD(+) = oxaloacetate + NADH + H(+)
Not found in this genome: AcnB (COG1049), IcdM (COG2838), TtdA (COG1951), FumA (COG1838), AllD (COG2055)

Pathway or system: TCA cycle.
